Galactose metabolism in Enterococcus cecorum DSM 20682 = ATCC 43198

Class: Carbohydrate metabolism. Proteins placed by automatic annotation (unreviewed entries).

Member: galactokinase (EC 2.7.1.6). Genes: galK (OMO_00819, S1R2W1)
  alpha-D-galactose + ATP = alpha-D-galactose 1-phosphate + ADP + H(+) [RHEA:13553]
Member: UDP-glucose--hexose-1-phosphate uridylyltransferase (EC 2.7.7.12). Genes: galT (OMO_00817, S1QTQ4)
  alpha-D-galactose 1-phosphate + UDP-alpha-D-glucose = alpha-D-glucose 1-phosphate + UDP-alpha-D-galactose [RHEA:13989]
Member: UDP-glucose 4-epimerase (EC 5.1.3.2). Genes: OMO_02360 (S1QX85), OMO_00818 (S1RH24)
  UDP-alpha-D-glucose = UDP-alpha-D-galactose [RHEA:22168]
